Protoporphyrin-IX biosynthesis in Pseudotamlana haliotis

Class: Porphyrin-containing compound metabolism. Proteins placed by automatic annotation (unreviewed entries).

Sub-pathway: 5-aminolevulinate from L-glutamyl-tRNA(Glu)
Step 1 of 2: glutamyl-tRNA reductase (EC 1.2.1.70). Genes: hemA (F6U93_13485, A0A6N6MDD6)
  (S)-4-amino-5-oxopentanoate + tRNA(Glu) + NADP(+) = L-glutamyl-tRNA(Glu) + NADPH + H(+) [RHEA:12344]
Step 2 of 2: glutamate-1-semialdehyde 2,1-aminomutase (EC 5.4.3.8). Genes: hemL (F6U93_05495, A0A6N6MDR6)
  (S)-4-amino-5-oxopentanoate = 5-aminolevulinate [RHEA:14265]

Sub-pathway: coproporphyrinogen-III from 5-aminolevulinate
Step 1 of 4: porphobilinogen synthase (EC 4.2.1.24). Genes: hemB (F6U93_13445, A0A6N6MCA9)
  2 5-aminolevulinate = porphobilinogen + 2 H2O + H(+) [RHEA:24064]
Step 4 of 4: uroporphyrinogen decarboxylase (EC 4.1.1.37). Genes: hemE (F6U93_13475, A0A6N6MFN2)
  uroporphyrinogen III + 4 H(+) = coproporphyrinogen III + 4 CO2 [RHEA:19865]

Sub-pathway: protoporphyrinogen-IX from coproporphyrinogen-III (AdoMet route)
Step 1 of 1: coproporphyrinogen dehydrogenase (EC 1.3.98.3). Genes: hemN (F6U93_04955, A0A6N6MFM9)
  coproporphyrinogen III + 2 S-adenosyl-L-methionine = protoporphyrinogen IX + 2 5'-deoxyadenosine + 2 L-methionine + 2 CO2 [RHEA:15425]

Sub-pathway: protoporphyrin-IX from protoporphyrinogen-IX
Step 1 of 1. Genes: F6U93_13510 (A0A6N6MBB7)
  protoporphyrinogen IX + 3 A = protoporphyrin IX + 3 AH2 [RHEA:62000]
